Trehalose biosynthesis in Mycolicibacterium thermoresistibile ATCC 19527

Class: Glycan biosynthesis. Proteins placed by automatic annotation (unreviewed entries).

Member: trehalose-phosphatase (EC 3.1.3.12). Genes: KEK_03772 (G7CCQ8)
  alpha,alpha-trehalose 6-phosphate + H2O = alpha,alpha-trehalose + phosphate [RHEA:23420]
Other members. Genes: KEK_00410 (G7CAU0)
